Protein biosynthesis > ribosome biogenesis > small ribosomal subunit (SSU) > SSU processome > pre-40S ribosomal subunit nuclear assembly > UtpC module > assembly factor (UTP22)
Schrenkiella parvula, MapMan bin assignment (PLAZA 5.0)

Identifier: 17.1.3.2.1.4.1
Parent bin: Protein biosynthesis > ribosome biogenesis > small ribosomal subunit (SSU) > SSU processome > pre-40S ribosomal subunit nuclear assembly > UtpC module

Genes assigned to this bin (1):
- Sp7g34280
